Organism: Spirodela polyrhiza
Source: MapMan bin assignment (PLAZA 5.0)

Genes assigned to this bin (1):
- Spipo16G0033700

MapMan bin: RNA processing > RNA modification > mRNA methylation > adenosine N6-methylation > E3 ubiquitin ligase (HAKAI)
Identifier: 16.5.8.1.2
Parent bin: RNA processing > RNA modification > mRNA methylation > adenosine N6-methylation
